# Protein biosynthesis > aminoacyl-tRNA synthetase activities > phenylalanine-tRNA ligase heterodimer

Organism: Carpinus fangiana
Source: MapMan bin assignment (PLAZA 5.0)

Protein biosynthesis > aminoacyl-tRNA synthetase activities > phenylalanine-tRNA ligase heterodimer > subunit alpha (1):
- Cfa005003

Protein biosynthesis > aminoacyl-tRNA synthetase activities > phenylalanine-tRNA ligase heterodimer > subunit beta (2):
Cfa021591 Cfa026018

Identifier: 17.2.16
Parent bin: Protein biosynthesis > aminoacyl-tRNA synthetase activities
Child terms with annotated genes: Protein biosynthesis > aminoacyl-tRNA synthetase activities > phenylalanine-tRNA ligase heterodimer > subunit alpha (1); Protein biosynthesis > aminoacyl-tRNA synthetase activities > phenylalanine-tRNA ligase heterodimer > subunit beta (2)
